Organism: Entomobacter blattae. Proteins placed by automatic annotation (unreviewed entries).

Member: trehalose-phosphatase (EC 3.1.3.12). Genes: otsB (JGUZn3_06910, A0A7H1NQ73)
  alpha,alpha-trehalose 6-phosphate + H2O = alpha,alpha-trehalose + phosphate [RHEA:23420]

Pathway: trehalose biosynthesis (glycan biosynthesis) in Entomobacter blattae.
